One subsystem of KBase model GCF_000012285.1, a genome-scale metabolic model of Sulfolobus acidocaldarius DSM 639: 8 reactions and 8 genes.
The model file names no subsystems; reactions are grouped by the subsystem or pathway that their identifiers have in BiGG, VMH, KEGG or MetaCyc, so a group may be only a fragment of its pathway.

reaction | equation | compartment | EC | gene rule | PMID
Pyruvate:carbon-dioxide ligase (ADP-forming) | ATP + Pyruvate + H2CO3 <-> ADP + Phosphate + Oxaloacetate + H+ | cytosol | 6.4.1.1 | SACI_RS01270 or SACI_RS01265 | -
(S)-malate:NAD+ oxidoreductase | NAD + L-Malate <-> NADH + Oxaloacetate + H+ | cytosol | 1.1.1.299, 1.1.1.37 | SACI_RS01200 | -
Succinate:CoA ligase (ADP-forming) | ATP + CoA + Succinate <-> ADP + Phosphate + Succinyl-CoA | cytosol | 6.2.1.5 | sucD [SACI_RS06045] and SACI_RS06040 | -
(S)-malate hydro-lyase (fumarate-forming) | L-Malate <-> H2O + Fumarate | cytosol | 4.2.1.2 | SACI_RS00580 | -
Isocitrate:NADP+ oxidoreductase (decarboxylating) | NADP + Isocitrate <-> NADPH + H+ + Oxalosuccinate | cytosol | 1.1.1.42 | SACI_RS11485 | -
oxalosuccinate carboxy-lyase (2-oxoglutarate-forming) | H+ + Oxalosuccinate -> CO2 + 2-Oxoglutarate | cytosol | 1.1.1.42, 4.1.1.- | SACI_RS11485 | -
isocitrate hydro-lyase (cis-aconitate-forming) | Isocitrate <-> H2O + cis-Aconitate | cytosol | 4.2.1.3 | acnA [SACI_RS05785] | -
citrate hydro-lyase (cis-aconitate-forming) | Citrate <-> H2O + cis-Aconitate | cytosol | 4.2.1.3, 4.2.1.4 | acnA [SACI_RS05785] | -

Genes: SACI_RS11485, SACI_RS01270, SACI_RS01265, SACI_RS01200, sucD, SACI_RS06040, SACI_RS00580, acnA

Subsystem: Citrate cycle (TCA cycle)